Fructose and mannose metabolism - Cicer arietinum (chickpea)
KEGG pathway cam00051
Organism: Cicer arietinum (chickpea) (Eukaryotes > Plants > Eudicots > Pea family)
Projected from a reference pathway through KEGG orthologs, so not all of it need apply to this organism.
Class: Metabolism > Carbohydrate metabolism

GDP-Man biosynthesis, Man => GDP-Man (module M01015, complete in this genome)
1. D-Mannose => D-Mannose 6-phosphate. ATP + D-Mannose <=> ADP + D-Mannose 6-phosphate (R01326, EC 2.7.1.1). Catalysed by hexokinase: 101489163, 101489792, 101494379, 101494846, 101500811, 101513398.
2. D-Mannose 6-phosphate <=> D-Mannose 1-phosphate (R01818, EC 5.4.2.8). Catalysed by phosphomannomutase: 101496067.
3. D-Mannose 1-phosphate => GDP-mannose. GTP + D-Mannose 1-phosphate <=> Diphosphate + GDP-mannose (R00885, EC 2.7.7.13). Catalysed by mannose-1-phosphate guanylyltransferase: 101499117, 101504009, 101508565.

GDP-L-Fuc biosynthesis, GDP-Man => GDP-L-Fuc (module M01016, complete in this genome)
1. GDP-mannose => GDP-4-dehydro-6-deoxy-D-mannose. GDP-mannose <=> GDP-4-dehydro-6-deoxy-D-mannose + H2O (R00888, EC 4.2.1.47). Catalysed by GDPmannose 4,6-dehydratase: 101498900.
2. GDP-4-dehydro-6-deoxy-D-mannose => GDP-L-fucose. GDP-L-fucose + NADP+ <=> GDP-4-dehydro-6-deoxy-D-mannose + NADPH + H+ (R05692, EC 1.1.1.271). Catalysed by GDP-L-fucose synthase: 101511844.

Further reactions
* D-Fructose 6-phosphate <=> D-Mannose 6-phosphate. D-Mannose 6-phosphate <=> D-Fructose 6-phosphate (R00772, EC 5.3.1.8). Catalysed by mannose-6-phosphate isomerase: 101497801.
* D-Fructose => D-Fructose 6-phosphate. ATP + D-Fructose <=> ADP + D-Fructose 6-phosphate (R00760, EC 2.7.1.1, 2.7.1.4). Catalysed by hexokinase: 101489163, 101489792, 101494379, 101494846, 101500811, 101513398; fructokinase: 101488297, 101495617, 101496851, 101498777, 101505970, 101507630.
* D-Fructose 6-phosphate => D-Fructose 1,6-bisphosphate. ATP + D-Fructose 6-phosphate <=> ADP + D-Fructose 1,6-bisphosphate (R00756, EC 2.7.1.11). Catalysed by 6-phosphofructokinase 1: 101488978, 101491465, 101492135, 101497369, 101498436, 101502189, 101512819, 101514136.
* D-Fructose 1,6-bisphosphate => D-Fructose 6-phosphate. D-Fructose 1,6-bisphosphate + H2O <=> D-Fructose 6-phosphate + Orthophosphate (R00762, EC 3.1.3.11). Catalysed by fructose-1,6-bisphosphatase I: 101493514, 101494346, 101500563, 101513714.
* D-Fructose 6-phosphate <=> D-Fructose 1,6-bisphosphate. Diphosphate + D-Fructose 6-phosphate <=> Orthophosphate + D-Fructose 1,6-bisphosphate (R00764, EC 2.7.1.90). Catalysed by diphosphate-dependent phosphofructokinase: 101491165, 101493953, 101514175.
* D-Fructose 1,6-bisphosphate <=> D-Glyceraldehyde 3-phosphate. D-Fructose 1,6-bisphosphate <=> Glycerone phosphate + D-Glyceraldehyde 3-phosphate (R01068, EC 4.1.2.13). Catalysed by fructose-bisphosphate aldolase, class I: 101494431, aldolase (101496901), 101497227, ALDC (101501462), 101503614, 101514784.
* D-Glyceraldehyde 3-phosphate <=> Glycerone phosphate (R01015, EC 5.3.1.1). Catalysed by triosephosphate isomerase (TIM): 101497316, 101508592, 101508638.
* beta-D-Fructose 2,6-bisphosphate => D-Fructose 6-phosphate. beta-D-Fructose 2,6-bisphosphate + H2O <=> D-Fructose 6-phosphate + Orthophosphate (R00763, EC 3.1.3.46). Catalysed by 6-phosphofructo-2-kinase / fructose-2,6-biphosphatase 3: 101506199, 101510322.
* D-Fructose 1-phosphate <=> Glycerone phosphate + D-Glyceraldehyde (R02568, EC 4.1.2.13). Catalysed by fructose-bisphosphate aldolase, class I: 101494431, aldolase, 101497227, ALDC, 101503614, 101514784.
* beta-D-Fructose 2,6-bisphosphate => beta-D-Fructose 6-phosphate. beta-D-Fructose 2,6-bisphosphate + H2O <=> beta-D-Fructose 6-phosphate + Orthophosphate (R02731, EC 3.1.3.46). Catalysed by 6-phosphofructo-2-kinase / fructose-2,6-biphosphatase 3: 101506199, 101510322.
* 1,4-beta-D-Mannan => D-Mannose. 1,4-beta-D-Mannan + (n-1) H2O <=> n D-Mannose (R01332, EC 3.2.1.78). Catalysed by mannan endo-1,4-beta-mannosidase: 101492355, 101497051, 101497955, 101498124, 101502100, 101508969, 101509205, 101510548.
* ADP-mannose => D-Mannose 1-phosphate. ADP-mannose + H2O <=> AMP + D-Mannose 1-phosphate (R02677, EC 3.6.1.21). Catalysed by ADP-sugar diphosphatase: 101493191.
* D-Sorbitol <=> D-Fructose. D-Sorbitol + NAD+ <=> D-Fructose + NADH + H+ (R00875, EC 1.1.1.14). Catalysed by L-iditol 2-dehydrogenase: 101503369.
* alpha-D-Glucose <=> D-Fructose (R00878, EC 5.3.1.5). Catalysed by xylose isomerase: 101511586.

Compounds on the reference map, across all species
D-Fructose 6-phosphate; D-Fructose; GDP-mannose; Glycerone phosphate; D-Glyceraldehyde 3-phosphate; D-Mannose; (S)-Lactate; L-Sorbose; alpha-D-Glucose; D-Mannose 6-phosphate; GDP-L-fucose; D-Fructose 1,6-bisphosphate; Mannitol; (S)-Lactaldehyde; Mannan; L-Rhamnose; D-Glyceraldehyde; D-Mannose 1-phosphate; D-Mannitol 1-phosphate; beta-D-Fructose 2,6-bisphosphate; D-Sorbitol; L-Rhamnulose; GDP-D-mannuronate; L-Fucose; D-Fructose 1-phosphate; Sorbitol 6-phosphate; L-Fuculose 1-phosphate; L-Rhamnulose 1-phosphate; GDP-4-dehydro-6-deoxy-D-mannose; Fructan; D-Allose; L-Fuconate; L-Fuculose; (Alginate)n; L-Rhamnonate; L-Rhamnofuranose; 1,4-beta-D-Mannan; Sorbose 1-phosphate; D-Allose 6-phosphate; GDP-6-deoxy-D-talose; L-Fucose 1-phosphate; L-Rhamnono-1,4-lactone; GDP-6-deoxy-D-mannose; beta-D-Fructose 2-phosphate; 2-Dehydro-3-deoxy-L-fuconate; 2-Dehydro-3-deoxy-L-rhamnonate; (beta-D-Mannuronate)n; Oligouronide with 4-deoxy-alpha-L-erythro-hex-4-enopyranuronosyl group; ADP-mannose; 2-(alpha-D-Mannosyl)-3-phosphoglycerate; 2-O-(alpha-D-Mannosyl)-D-glycerate; L-Fucono-1,5-lactone; D-Allulose 6-phosphate; 2,4-Diketo-3-deoxy-L-fuconate; beta-L-Fucopyranose

Modules complete in this genome
* Ascorbate biosynthesis, plants, fructose-6P => ascorbate (M00114)
* GDP-L-Fuc biosynthesis, GDP-Man => GDP-L-Fuc (M01016)
* GDP-Man biosynthesis, Man => GDP-Man (M01015)
* GDP-Man biosynthesis, Fru-6P => GDP-Man (M01000)

Related pathways
* Glycolysis / Gluconeogenesis; Galactose metabolism; Ascorbate and aldarate metabolism; N-Glycan biosynthesis; Amino sugar and nucleotide sugar metabolism; Pyruvate metabolism
